AGORA2 Lactobacillus vaccinostercus DSM 20634: Glycerophospholipid metabolism
Organism: Lactobacillus vaccinostercus DSM 20634
154 reactions and 21 genes.
Reactions are grouped by the subsystem they have in other AGORA2 strains.

reaction | equation | compartment | EC | gene rule | PMID
13PPDHr: 1,3-propanediol dehydrogenase, reversible | 3-Hydroxypropanal + H+ + NADH <=> Propane-1,3-diol + NAD+ | cytoplasm | 1.1.1.202 | FC26_RS03910 | -
AIHPDCOATA: 14-methyl-hexa-decanoyl-ACP[acyl-carrier-protein] transferase | 14-methyl-hexa-decanoyl-ACP + CoA <=> acyl carrier protein + fa12coa,Anteiso-C17:0 CoA Anteisoheptadecanoyl-CoA | cytoplasm | 2.3.1.180 | FC26_RS04635 | -
2MBCOATA: 2-methylbutanoyl-CoA[acyl-carrier-protein] transferase | 2-methylbutanoyl-CoA(4-) + acyl carrier protein <=> 2-methylbutanoyl-ACP,2-methylbutyryl-ACP + CoA | cytoplasm | 2.3.1.180 | FC26_RS04635 | -
AIPDCOATA: 12-methyl-tetra-decanoyl-ACP[acyl-carrier-protein] transferase | 12-methyl-tetra-decanoyl-ACP + CoA <=> acyl carrier protein + fa4coa,Anteiso-C15:0 CoA Anteisopentadecanoyl-CoA | cytoplasm | 2.3.1.180 | FC26_RS04635 | -
IBCOATA: 2-methylpropionyl-CoA[acyl-carrier-protein] transferase | acyl carrier protein + isobutyryl-CoA(4-) <=> 2-methylpropionyl-ACP,isobutyryl-ACP + CoA | cytoplasm | 2.3.1.180 | FC26_RS04635 | -
IHDCOATA: 14-methyl-pentadecanoyl-ACP[acyl-carrier-protein] transferase | 14-methyl-pentadecanoyl-ACP + CoA <=> acyl carrier protein + fa6coa,Iso-C16:0 CoA Isohexadecanoyl-CoA | cytoplasm | 2.3.1.180 | FC26_RS04635 | -
IHPDCOATA: 15-methyl-hexa-decanoyl-ACP[acyl-carrier-protein] transferase | 15-methyl-hexa-decanoyl-ACP + CoA <=> acyl carrier protein + fa11coa, Iso-C17:0 CoA Isoheptadecanoyl-CoA | cytoplasm | 2.3.1.180 | FC26_RS04635 | -
IPDCOATA: 13-methyl-tetra-decanoyl-ACP[acyl-carrier-protein] transferase | 13-methyl-tetra-decanoyl-ACP + CoA <=> acyl carrier protein + fa3coa,Iso-C15:0 CoA Isopentadecanoyl-CoA | cytoplasm | 2.3.1.180 | FC26_RS04635 | -
ITDCOATA: 12-methyl-tridecanoyl-ACP[acyl-carrier-protein] transferase | 12-methyl-tridecanoyl-ACP + CoA <=> acyl carrier protein + fa1coa,Iso-C14:0 CoA Isotetradecanoyl-CoA | cytoplasm | 2.3.1.180 | FC26_RS04635 | -
IVCOATA: 3-methylbutanoyl-CoA[acyl-carrier-protein] transferase | acyl carrier protein + Isovaleryl-CoA <=> 3-methylbutanoyl-ACP,isovaleryl-ACP + CoA | cytoplasm | 2.3.1.180 | FC26_RS04635 | -
PMTCOATA: hexadecanoyl-ACP[acyl-carrier-protein] transferase | CoA + Palmitoyl-ACP (n-C16:0ACP) <=> acyl carrier protein + Palmitoyl-CoA (n-C16:0CoA) | cytoplasm | 2.3.1.180 | FC26_RS04635 | -
STCOATA: stearyl-ACP[acyl-carrier-protein] transferase | CoA + Octadecanoyl-ACP (n-C18:0ACP) <=> acyl carrier protein + Stearoyl-CoA (n-C18:0CoA) | cytoplasm | 2.3.1.180 | FC26_RS04635 | -
TDCOATA: tetradecanoyl-ACP[acyl-carrier-protein] transferase | CoA + Myristoyl-ACP (n-C14:0ACP) <=> acyl carrier protein + Tetradecanoyl-CoA (n-C14:0CoA) | cytoplasm | 2.3.1.180 | FC26_RS04635 | -
ACOAAGPAT140: myristoyl-1-acylglycerol-3-phosphate O-acyltransferase | 1-tetradecanoyl-sn-glycerol 3-phosphate + Tetradecanoyl-CoA (n-C14:0CoA) => CoA + 1,2-ditetradecanoyl-sn-glycerol 3-phosphate | cytoplasm | 2.3.1.51 | FC26_RS00790 | -
DASYN140: CDP-diacylglycerol synthetase (n-C14:0) | CTP + H+ + 1,2-ditetradecanoyl-sn-glycerol 3-phosphate => CDP-1,2-ditetradecanoylglycerol + Diphosphate | cytoplasm | 2.7.7.41 | FC26_RS00835 | -
PGSA140: Phosphatidylglycerol synthase (n-C14:0) | CDP-1,2-ditetradecanoylglycerol + Glycerol 3-phosphate => CMP + H+ + Phosphatidylglycerophosphate (ditetradecanoyl, n-C14:0) | cytoplasm | 2.7.8.5 | FC26_RS11655 | -
ACOAAGPAT180: stearoyl-1-acylglycerol-3-phosphate O-acyltransferase | 1-octadecanoyl-sn-glycerol 3-phosphate + Stearoyl-CoA (n-C18:0CoA) => CoA + 1,2-dioctadecanoyl-sn-glycerol 3-phosphate | cytoplasm | 2.3.1.51 | FC26_RS00790 | -
DASYN180: CDP-diacylglycerol synthetase (n-C18:0) | CTP + H+ + 1,2-dioctadecanoyl-sn-glycerol 3-phosphate => CDP-1,2-dioctadecanoylglycerol + Diphosphate | cytoplasm | 2.7.7.41 | FC26_RS00835 | -
PGSA180: Phosphatidylglycerol synthase (n-C18:0) | CDP-1,2-dioctadecanoylglycerol + Glycerol 3-phosphate => CMP + H+ + Phosphatidylglycerophosphate (dioctadecanoyl, n-C18:0) | cytoplasm | 2.7.8.5 | FC26_RS11655 | -
PGPP180: phosphatidylglycerol phosphate phosphatase (n-C18:0) | H2O + Phosphatidylglycerophosphate (dioctadecanoyl, n-C18:0) => Phosphatidylglycerol (dioctadecanoyl, n-C18:0) + phosphate | cytoplasm | 3.1.3.27 | - | -
CLPNS180: stearoyl-cardiolipin synthase | 2 Phosphatidylglycerol (dioctadecanoyl, n-C18:0) <=> cardiolipin (tetraoctadecanoyl, n-C18:0) + Glycerol | cytoplasm | 2.7.8.- | FC26_RS05170 or FC26_RS11630 | -
CLPNS140: myristoyl-cardiolipin synthase | 2 Phosphatidylglycerol (ditetradecanoyl, n-C14:0) <=> cardiolipin (tetratetradecanoyl, n-C14:0) + Glycerol | cytoplasm | 2.7.8.- | FC26_RS05170 or FC26_RS11630 | -
CLPNS160: palmitoyl-cardiolipin synthase | 2 Phosphatidylglycerol (dihexadecanoyl, n-C16:0) <=> cardiolipin (tetrahexadecanoyl, n-C16:0) + Glycerol | cytoplasm | 2.7.8.- | FC26_RS11630 or FC26_RS05170 | -
CLPNSAI15: anteisopentadecanoyl-cardiolipin synthase | 2 Phosphatidylglycerol (12-methyl-tetradecanoyl, anteiso-C15) <=> cardiolipin (12-methyl-tetradecanoyl, anteiso-C15) + Glycerol | cytoplasm | 2.7.8.- | FC26_RS05170 or FC26_RS11630 | -
CLPNSAI17: anteisoheptadecanoyl-cardiolipin synthase | 2 Phosphatidylglycerol (14-methyl-hexadecanoyl, anteiso-C17) <=> cardiolipin (14-methyl-hexadecanoyl, anteiso-C17) + Glycerol | cytoplasm | 2.7.8.- | FC26_RS11630 or FC26_RS05170 | -
CLPNSI14: isotetradecanoyl-cardiolipin synthase | 2 Phosphatidylglycerol (12-methyltridecanoyl, iso-C14) <=> cardiolipin (12-methyl-tridecanoyl, iso-C14) + Glycerol | cytoplasm | 2.7.8.- | FC26_RS11630 or FC26_RS05170 | -
CLPNSI15: isopentadecanoyl-cardiolipin synthase | 2 Phosphatidylglycerol (13-methyltetradecanoyl, iso-C15) <=> cardiolipin (13-methyl-tetradecanoyl, iso-C15) + Glycerol | cytoplasm | 2.7.8.- | FC26_RS05170 or FC26_RS11630 | -
CLPNSI16: isohexadecanoyl-cardiolipin synthase | 2 Phosphatidylglycerol (14-methylpentadecanoyl, iso-C16) <=> cardiolipin (14-methyl-pentadecanoyl, iso-C16) + Glycerol | cytoplasm | 2.7.8.- | FC26_RS11630 or FC26_RS05170 | -
CLPNSI17: isoheptadecanoyl-cardiolipin synthase | 2 Phosphatidylglycerol (15-methyl-hexadecanoyl, iso-C17) <=> cardiolipin (15-methyl-hexadecanoyl, iso-C17) + Glycerol | cytoplasm | 2.7.8.- | FC26_RS11630 or FC26_RS05170 | -
GLYCDx: Glycerol dehydrogenase | Glycerol + NAD+ => glycerone + H+ + NADH | cytoplasm | 1.1.1.6 | FC26_RS07375 | -
GLYK: Glycerol Kinase | ATP + Glycerol => ADP + Glycerol 3-phosphate + H+ | cytoplasm | 2.7.1.30 | FC26_RS03820 or FC26_RS01585 | -
G3PAT120: glycerol-3-phosphate acyltransferase (C12:0) | Dodecanoyl-ACP (n-C12:0ACP) + Glycerol 3-phosphate => 1-acyl-sn-glycerol 3-phosphate(2-) + acyl carrier protein | cytoplasm | 2.3.1.15 | FC26_RS01670 and FC26_RS01325 | -
AGPAT120: 1-tetradecanoyl-sn-glycerol 3-phosphate O-acyltransferase (n-C12:0) | 1-acyl-sn-glycerol 3-phosphate(2-) + Dodecanoyl-ACP (n-C12:0ACP) => acyl carrier protein + 1,2-didodecanoyl-sn-glycerol 3-phosphate | cytoplasm | 2.3.1.51 | FC26_RS00790 | -
DASYN120: CDP-diacylglycerol synthetase (n-C12:0) | CTP + H+ + 1,2-didodecanoyl-sn-glycerol 3-phosphate => CDP-1,2-didodecanoylglycerol + Diphosphate | cytoplasm | 2.7.7.41 | FC26_RS00835 | -
PGSA120: Phosphatidylglycerol synthase (n-C12:0) | CDP-1,2-didodecanoylglycerol + Glycerol 3-phosphate => CMP + H+ + Phosphatidylglycerophosphate (didodecanoyl, n-C12:0) | cytoplasm | 2.7.8.5 | FC26_RS11655 | -
LPLIPAL1A120: Lysophospholipase L1 (2-acylglycerophosphotidate, n-C12:0) | 1-acyl-sn-glycerol 3-phosphate(2-) + H2O => laurate + Glycerol 3-phosphate + H+ | cytoplasm | 3.1.1.5 | FC26_RS06660 or FC26_RS09505 | -
G3PAT140: glycerol-3-phosphate acyltransferase (C14:0) | Glycerol 3-phosphate + Myristoyl-ACP (n-C14:0ACP) => 1-tetradecanoyl-sn-glycerol 3-phosphate + acyl carrier protein | cytoplasm | 2.3.1.15 | FC26_RS01325 and FC26_RS01670 | -
AGPAT140: 1-tetradecanoyl-sn-glycerol 3-phosphate O-acyltransferase (n-C14:0) | 1-tetradecanoyl-sn-glycerol 3-phosphate + Myristoyl-ACP (n-C14:0ACP) => acyl carrier protein + 1,2-ditetradecanoyl-sn-glycerol 3-phosphate | cytoplasm | 2.3.1.51 | FC26_RS00790 | -
LPLIPAL1A140: Lysophospholipase L1 (2-acylglycerophosphotidate, n-C14:0) | 1-tetradecanoyl-sn-glycerol 3-phosphate + H2O => Glycerol 3-phosphate + H+ + tetradecanoate (n-C14:0) | cytoplasm | 3.1.1.5 | FC26_RS09505 or FC26_RS06660 | -
G3PAT141: glycerol-3-phosphate acyltransferase (C14:1) | Glycerol 3-phosphate + cis-tetradec-7-enoyl-[acyl-carrier protein] (n-C14:1) => 1-tetradec-7-enoyl-sn-glycerol 3-phosphate + acyl carrier protein | cytoplasm | 2.3.1.15 | FC26_RS01325 and FC26_RS01670 | -
AGPAT141: 1-tetradec-7-enoyl-sn-glycerol 3-phosphate O-acyltransferase (n-C14:1) | 1-tetradec-7-enoyl-sn-glycerol 3-phosphate + cis-tetradec-7-enoyl-[acyl-carrier protein] (n-C14:1) => acyl carrier protein + 1,2-ditetradec-7-enoyl-sn-glycerol 3-phosphate | cytoplasm | 2.3.1.51 | FC26_RS00790 | -
DASYN141: CDP-diacylglycerol synthetase (n-C14:1) | CTP + H+ + 1,2-ditetradec-7-enoyl-sn-glycerol 3-phosphate => CDP-1,2-ditetradec-7-enoylglycerol + Diphosphate | cytoplasm | 2.7.7.41 | FC26_RS00835 | -
PGSA141: Phosphatidylglycerol synthase (n-C14:1) | CDP-1,2-ditetradec-7-enoylglycerol + Glycerol 3-phosphate => CMP + H+ + Phosphatidylglycerophosphate (ditetradec-7-enoyl, n-C14:1) | cytoplasm | 2.7.8.5 | FC26_RS11655 | -
LPLIPAL1A141: Lysophospholipase L1 (2-acylglycerophosphotidate, n-C14:1) | 1-tetradec-7-enoyl-sn-glycerol 3-phosphate + H2O => Glycerol 3-phosphate + H+ + tetradecenoate (n-C14:1) | cytoplasm | 3.1.1.5 | FC26_RS06660 or FC26_RS09505 | -
G3PAT160: glycerol-3-phosphate acyltransferase (C16:0) | Glycerol 3-phosphate + Palmitoyl-ACP (n-C16:0ACP) => 1-hexadecanoyl-sn-glycerol 3-phosphate + acyl carrier protein | cytoplasm | 2.3.1.15 | FC26_RS01325 and FC26_RS01670 | -
ACOAAGPAT160: palmitoyl-1-acylglycerol-3-phosphate O-acyltransferase | 1-hexadecanoyl-sn-glycerol 3-phosphate + Palmitoyl-CoA (n-C16:0CoA) => CoA + 1,2-dihexadecanoyl-sn-glycerol 3-phosphate | cytoplasm | 2.3.1.51 | FC26_RS00790 | -
DASYN160: CDP-diacylglycerol synthetase (n-C16:0) | CTP + H+ + 1,2-dihexadecanoyl-sn-glycerol 3-phosphate => CDP-1,2-dihexadecanoylglycerol + Diphosphate | cytoplasm | 2.7.7.41 | FC26_RS00835 | -
PGSA160: Phosphatidylglycerol synthase (n-C16:0) | CDP-1,2-dihexadecanoylglycerol + Glycerol 3-phosphate => CMP + H+ + Phosphatidylglycerophosphate (dihexadecanoyl, n-C16:0) | cytoplasm | 2.7.8.5 | FC26_RS11655 | -
AGPAT160: 1-hexadecanoyl-sn-glycerol 3-phosphate O-acyltransferase (n-C16:0) | 1-hexadecanoyl-sn-glycerol 3-phosphate + Palmitoyl-ACP (n-C16:0ACP) => acyl carrier protein + 1,2-dihexadecanoyl-sn-glycerol 3-phosphate | cytoplasm | 2.3.1.51 | FC26_RS00790 | -
LPLIPAL1A160: Lysophospholipase L1 (2-acylglycerophosphotidate, n-C16:0) | 1-hexadecanoyl-sn-glycerol 3-phosphate + H2O => Glycerol 3-phosphate + H+ + Hexadecanoate (n-C16:0) | cytoplasm | 3.1.1.5 | FC26_RS06660 or FC26_RS09505 | -
G3PAT161: glycerol-3-phosphate acyltransferase (C16:1) | Glycerol 3-phosphate + cis-hexadec-9-enoyl-[acyl-carrier protein] (n-C16:1) => 1-hexadec-9-enoyl-sn-glycerol 3-phosphate + acyl carrier protein | cytoplasm | 2.3.1.15 | FC26_RS01325 and FC26_RS01670 | -
AGPAT161: 1-hexadec-7-enoyl-sn-glycerol 3-phosphate O-acyltransferase (n-C16:1) | 1-hexadec-9-enoyl-sn-glycerol 3-phosphate + cis-hexadec-9-enoyl-[acyl-carrier protein] (n-C16:1) => acyl carrier protein + 1,2-dihexadec-9-enoyl-sn-glycerol 3-phosphate | cytoplasm | 2.3.1.51 | FC26_RS00790 | -
DASYN161: CDP-diacylglycerol synthetase (n-C16:1) | CTP + H+ + 1,2-dihexadec-9-enoyl-sn-glycerol 3-phosphate => CDP-1,2-dihexadec-9-enoylglycerol + Diphosphate | cytoplasm | 2.7.7.41 | FC26_RS00835 | -
PGSA161: Phosphatidylglycerol synthase (n-C16:1) | CDP-1,2-dihexadec-9-enoylglycerol + Glycerol 3-phosphate => CMP + H+ + Phosphatidylglycerophosphate (dihexadec-9-enoyl, n-C16:1) | cytoplasm | 2.7.8.5 | FC26_RS11655 | -
LPLIPAL1A161: Lysophospholipase L1 (2-acylglycerophosphotidate, n-C16:1) | 1-hexadec-9-enoyl-sn-glycerol 3-phosphate + H2O => Glycerol 3-phosphate + H+ + Hexadecenoate (n-C16:1) | cytoplasm | 3.1.1.5 | FC26_RS06660 or FC26_RS09505 | -
G3PAT180: glycerol-3-phosphate acyltransferase (C18:0) | Glycerol 3-phosphate + Octadecanoyl-ACP (n-C18:0ACP) => 1-octadecanoyl-sn-glycerol 3-phosphate + acyl carrier protein | cytoplasm | 2.3.1.15 | FC26_RS01670 and FC26_RS01325 | -
AGPAT180: 1-octadecanoyl-sn-glycerol 3-phosphate O-acyltransferase (n-C18:0) | 1-octadecanoyl-sn-glycerol 3-phosphate + Octadecanoyl-ACP (n-C18:0ACP) => acyl carrier protein + 1,2-dioctadecanoyl-sn-glycerol 3-phosphate | cytoplasm | 2.3.1.51 | FC26_RS00790 | -
LPLIPAL1A180: Lysophospholipase L1 (2-acylglycerophosphotidate, n-C18:0) | 1-octadecanoyl-sn-glycerol 3-phosphate + H2O => Glycerol 3-phosphate + H+ + octadecanoate (n-C18:0) | cytoplasm | 3.1.1.5 | FC26_RS09505 or FC26_RS06660 | -
G3PAT181: glycerol-3-phosphate acyltransferase (C18:1) | Glycerol 3-phosphate + cis-octadec-11-enoyl-[acyl-carrier protein] (n-C18:1) => 1-octadec-11-enoyl-sn-glycerol 3-phosphate + acyl carrier protein | cytoplasm | 2.3.1.15 | FC26_RS01325 and FC26_RS01670 | -
AGPAT181: 1-octadec-7-enoyl-sn-glycerol 3-phosphate O-acyltransferase (n-C18:1) | 1-octadec-11-enoyl-sn-glycerol 3-phosphate + cis-octadec-11-enoyl-[acyl-carrier protein] (n-C18:1) => acyl carrier protein + 1,2-dioctadec-11-enoyl-sn-glycerol 3-phosphate | cytoplasm | 2.3.1.51 | FC26_RS00790 | -
DASYN181: CDP-diacylglycerol synthetase (n-C18:1) | CTP + H+ + 1,2-dioctadec-11-enoyl-sn-glycerol 3-phosphate => CDP-1,2-dioctadec-11-enoylglycerol + Diphosphate | cytoplasm | 2.7.7.41 | FC26_RS00835 | -
PGSA181: Phosphatidylglycerol synthase (n-C18:1) | CDP-1,2-dioctadec-11-enoylglycerol + Glycerol 3-phosphate => CMP + H+ + Phosphatidylglycerophosphate (dioctadec-11-enoyl, n-C18:1) | cytoplasm | 2.7.8.5 | FC26_RS11655 | -
LPLIPAL1A181: Lysophospholipase L1 (2-acylglycerophosphotidate, n-C18:1) | 1-octadec-11-enoyl-sn-glycerol 3-phosphate + H2O => Glycerol 3-phosphate + H+ + octadecenoate (n-C18:1) | cytoplasm | 3.1.1.5 | FC26_RS06660 or FC26_RS09505 | -
G3PATAI15: anteisopentadecanoyl-glycerol-3-phosphate O-acyltransferase | fa4coa,Anteiso-C15:0 CoA Anteisopentadecanoyl-CoA + Glycerol 3-phosphate + H+ => 1-anteisopentadecanoyl-sn-glycerol 3-phosphate (12-methyl-tetradecanoyl, anteiso-C15) + CoA | cytoplasm | 2.3.1.15 | FC26_RS01670 and FC26_RS01325 | -
ACOAAGPATAI15: anteisopentadecanoyl-1-acylglycerol-3-phosphate O-acyltransferase | 1-anteisopentadecanoyl-sn-glycerol 3-phosphate (12-methyl-tetradecanoyl, anteiso-C15) + fa4coa,Anteiso-C15:0 CoA Anteisopentadecanoyl-CoA => CoA + H+ + 1,2-dianteisopentadecanoyl-sn-glycerol 3-phosphate (12-methyl-tetradecanoyl, anteiso-C15) | cytoplasm | 2.3.1.51 | FC26_RS00790 | -
DASYNAI15: anteisopentadecanoyl-phosphatidate cytidylyltransferase | CTP + H+ + 1,2-dianteisopentadecanoyl-sn-glycerol 3-phosphate (12-methyl-tetradecanoyl, anteiso-C15) => CDP-1,2-dianteisopentadecanoylglycerol (12-methyl-tetradecanoyl, anteiso-C15) + Diphosphate | cytoplasm | 2.7.7.41 | FC26_RS00835 | -
PGSAAI15: anteisopentadecanoyl-CDPdiacylglycerolsn-glycerol-3-phosphate 3-phosphatidyltransferase | CDP-1,2-dianteisopentadecanoylglycerol (12-methyl-tetradecanoyl, anteiso-C15) + Glycerol 3-phosphate => CMP + H+ + Phosphatidylglycerophosphate (12-methyl-tetradecanoyl, anteiso-C15) | cytoplasm | 2.7.8.5 | FC26_RS11655 | -
G3PATAI17: anteisoheptadecanoyl-glycerol-3-phosphate O-acyltransferase | fa12coa,Anteiso-C17:0 CoA Anteisoheptadecanoyl-CoA + Glycerol 3-phosphate => 1-anteisoheptadecanoyl-sn-glycerol 3-phosphate (14-methyl-hexadecanoyl, anteiso-C17) + CoA | cytoplasm | 2.3.1.15 | FC26_RS01325 and FC26_RS01670 | -
ACOAAGPATAI17: anteisoheptadecanoyl-1-acylglycerol-3-phosphate O-acyltransferase | 1-anteisoheptadecanoyl-sn-glycerol 3-phosphate (14-methyl-hexadecanoyl, anteiso-C17) + fa12coa,Anteiso-C17:0 CoA Anteisoheptadecanoyl-CoA => CoA + 1,2-dianteisoheptadecanoyl-sn-glycerol 3-phosphate (14-methyl-hexadecanoyl, anteiso-C17) | cytoplasm | 2.3.1.51 | FC26_RS00790 | -
DASYNAI17: anteisoheptadecanoyl-phosphatidate cytidylyltransferase | CTP + H+ + 1,2-dianteisoheptadecanoyl-sn-glycerol 3-phosphate (14-methyl-hexadecanoyl, anteiso-C17) => CDP-1,2-dianteisoheptadecanoylglycerol (14-methyl-hexadecanoyl, anteiso-C17) + Diphosphate | cytoplasm | 2.7.7.41 | FC26_RS00835 | -
PGSAAI17: anteisoheptadecanoyl-CDPdiacylglycerolsn-glycerol-3-phosphate 3-phosphatidyltransferase | CDP-1,2-dianteisoheptadecanoylglycerol (14-methyl-hexadecanoyl, anteiso-C17) + Glycerol 3-phosphate => CMP + H+ + Phosphatidylglycerophosphate (14-methyl-hexadecanoyl, anteiso-C17) | cytoplasm | 2.7.8.5 | FC26_RS11655 | -
PGPPAI17: anteisoheptadecanoyl-Phosphatidylglycerophosphate phosphohydrolase | H2O + Phosphatidylglycerophosphate (14-methyl-hexadecanoyl, anteiso-C17) => Phosphatidylglycerol (14-methyl-hexadecanoyl, anteiso-C17) + phosphate | cytoplasm | 3.1.3.27 | - | -
PSSAAI17: anteisoheptadecanoyl-CDPdiacylglycerol-serine O-phosphatidyltransferase | CDP-1,2-dianteisoheptadecanoylglycerol (14-methyl-hexadecanoyl, anteiso-C17) + L-serine => CMP + H+ + Phosphatidylserine (14-methyl-hexadecanoyl, anteiso-C17) | cytoplasm | 2.7.8.8 | - | -
PSDAI17: anteisoheptadecanoyl-phosphatidylserine decarboxylase | H+ + Phosphatidylserine (14-methyl-hexadecanoyl, anteiso-C17) => CO2 + Phosphatidylethanolamine (14-methyl-hexadecanoyl, anteiso-C17) | cytoplasm | 4.1.1.65 | - | -
PAAI17P: anteisoheptadecanoyl-phosphatidic acid phosphatase | H2O + 1,2-dianteisoheptadecanoyl-sn-glycerol 3-phosphate (14-methyl-hexadecanoyl, anteiso-C17) => 1,2-Dianteisoheptadecanoyl-sn-glycerol + phosphate | cytoplasm | 3.1.3.4 | - | -
AIHDUDPMG: anteisoheptadecanoyl-UDP-glucosyltransferase (monoglucosyl) | 1,2-Dianteisoheptadecanoyl-sn-glycerol + UDPglucose <=> H+ + Monoglucosyl-1,2 dianteisoheptadecanoylglycerol + UDP | cytoplasm | - | - | -
AIHDUPDG: anteisoheptadecanoyl-UDP-glucosyltransferase (diglucosyl) | Monoglucosyl-1,2 dianteisoheptadecanoylglycerol + UDPglucose <=> Diglucosyl-1,2 dianteisoheptadecanoylglycerol + H+ + UDP | cytoplasm | - | - | -
IAHDGK: anteisoheptadecanoyl-Diacylglycerol kinase | 1,2-Dianteisoheptadecanoyl-sn-glycerol + ATP => ADP + H+ + 1,2-dianteisoheptadecanoyl-sn-glycerol 3-phosphate (14-methyl-hexadecanoyl, anteiso-C17) | cytoplasm | 2.7.1.107 | FC26_RS01010 | -
G3PATI14: isotetradecanoyl-glycerol-3-phosphate O-acyltransferase | Glycerol 3-phosphate + H+ + fa1coa,Iso-C14:0 CoA Isotetradecanoyl-CoA => 1-isotetradecanoyl-sn-glycerol 3-phosphate (12-methyl-tridecanoyl, iso-C14) + CoA | cytoplasm | 2.3.1.15 | FC26_RS01325 and FC26_RS01670 | -
ACOAAGPATI14: isotetradecanoyl-1-acylglycerol-3-phosphate O-acyltransferase | 1-isotetradecanoyl-sn-glycerol 3-phosphate (12-methyl-tridecanoyl, iso-C14) + fa1coa,Iso-C14:0 CoA Isotetradecanoyl-CoA => CoA + H+ + 1,2-diisotetradecanoyl-sn-glycerol 3-phosphate (12-methyl-tridecanoyl, iso-C14) | cytoplasm | 2.3.1.51 | FC26_RS00790 | -
DASYNI14: isotetradecanoyl-phosphatidate cytidylyltransferase | CTP + H+ + 1,2-diisotetradecanoyl-sn-glycerol 3-phosphate (12-methyl-tridecanoyl, iso-C14) => CDP-1,2-diisotetradecanoylglycerol (12-methyl-tridecanoyl, iso-C14) + Diphosphate | cytoplasm | 2.7.7.41 | FC26_RS00835 | -
PGSAI14: isotetradecanoyl-CDPdiacylglycerolsn-glycerol-3-phosphate 3-phosphatidyltransferase | CDP-1,2-diisotetradecanoylglycerol (12-methyl-tridecanoyl, iso-C14) + Glycerol 3-phosphate => CMP + H+ + Phosphatidylglycerophosphate (12-methyltridecanoyl, iso-C14) | cytoplasm | 2.7.8.5 | FC26_RS11655 | -
G3PATI15: isopentadecanoyl-glycerol-3-phosphate O-acyltransferase | Glycerol 3-phosphate + H+ + fa3coa,Iso-C15:0 CoA Isopentadecanoyl-CoA => 1-isopentadecanoyl-sn-glycerol 3-phosphate (13-methyl-tetradecanoyl, iso-C15) + CoA | cytoplasm | 2.3.1.15 | FC26_RS01670 and FC26_RS01325 | -
ACOAAGPATI15: isopentadecanoyl-1-acylglycerol-3-phosphate O-acyltransferase | 1-isopentadecanoyl-sn-glycerol 3-phosphate (13-methyl-tetradecanoyl, iso-C15) + fa3coa,Iso-C15:0 CoA Isopentadecanoyl-CoA => CoA + H+ + 1,2-diisopentadecanoyl-sn-glycerol 3-phosphate (13-methyl-tetradecanoyl, iso-C15) | cytoplasm | 2.3.1.51 | FC26_RS00790 | -
DASYNI15: isopentadecanoyl-phosphatidate cytidylyltransferase | CTP + H+ + 1,2-diisopentadecanoyl-sn-glycerol 3-phosphate (13-methyl-tetradecanoyl, iso-C15) => CDP-1,2-diisopentadecanoylglycerol (13-methyl-tetradecanoyl, iso-C15) + Diphosphate | cytoplasm | 2.7.7.41 | FC26_RS00835 | -
PGSAI15: isopentadecanoyl-CDPdiacylglycerolsn-glycerol-3-phosphate 3-phosphatidyltransferase | CDP-1,2-diisopentadecanoylglycerol (13-methyl-tetradecanoyl, iso-C15) + Glycerol 3-phosphate => CMP + H+ + Phosphatidylglycerophosphate (13-methyltetradecanoyl, iso-C15) | cytoplasm | 2.7.8.5 | FC26_RS11655 | -
G3PATI16: isohexadecanoyl-glycerol-3-phosphate O-acyltransferase | Glycerol 3-phosphate + H+ + fa6coa,Iso-C16:0 CoA Isohexadecanoyl-CoA => 1-isohexadecanoyl-sn-glycerol 3-phosphate (14-methyl-pentadecanoyl, iso-C16) + CoA | cytoplasm | 2.3.1.15 | FC26_RS01325 and FC26_RS01670 | -
ACOAAGPATI16: isohexadecanoyl-1-acylglycerol-3-phosphate O-acyltransferase | 1-isohexadecanoyl-sn-glycerol 3-phosphate (14-methyl-pentadecanoyl, iso-C16) + fa6coa,Iso-C16:0 CoA Isohexadecanoyl-CoA => CoA + H+ + 1,2-diisohexadecanoyl-sn-glycerol 3-phosphate (14-methyl-pentadecanoyl, iso-C16) | cytoplasm | 2.3.1.51 | FC26_RS00790 | -
DASYNI16: isohexadecanoyl-phosphatidate cytidylyltransferase | CTP + H+ + 1,2-diisohexadecanoyl-sn-glycerol 3-phosphate (14-methyl-pentadecanoyl, iso-C16) => CDP-1,2-diisohexadecanoylglycerol (14-methyl-pentadecanoyl, iso-C16) + Diphosphate | cytoplasm | 2.7.7.41 | FC26_RS00835 | -
PGSAI16: isohexadecanoyl-CDPdiacylglycerolsn-glycerol-3-phosphate 3-phosphatidyltransferase | CDP-1,2-diisohexadecanoylglycerol (14-methyl-pentadecanoyl, iso-C16) + Glycerol 3-phosphate => CMP + H+ + Phosphatidylglycerophosphate (14-methylpentadecanoyl, iso-C16) | cytoplasm | 2.7.8.5 | FC26_RS11655 | -
G3PATI17: isoheptadecanoyl-glycerol-3-phosphate O-acyltransferase | Glycerol 3-phosphate + fa11coa, Iso-C17:0 CoA Isoheptadecanoyl-CoA => 1-isoheptadecanoyl-sn-glycerol 3-phosphate (15-methyl-hexadecanoyl, iso-C17) + CoA | cytoplasm | 2.3.1.15 | FC26_RS01325 and FC26_RS01670 | -
ACOAAGPATI17: isoheptadecanoyl-1-acylglycerol-3-phosphate O-acyltransferase | 1-isoheptadecanoyl-sn-glycerol 3-phosphate (15-methyl-hexadecanoyl, iso-C17) + fa11coa, Iso-C17:0 CoA Isoheptadecanoyl-CoA => CoA + 1,2-diisoheptadecanoyl-sn-glycerol 3-phosphate (15-methyl-hexadecanoyl, iso-C17) | cytoplasm | 2.3.1.51 | FC26_RS00790 | -
DASYNI17: isoheptadecanoyl-phosphatidate cytidylyltransferase | CTP + H+ + 1,2-diisoheptadecanoyl-sn-glycerol 3-phosphate (15-methyl-hexadecanoyl, iso-C17) => CDP-1,2-diisoheptadecanoylglycerol (15-methyl-hexadecanoyl, iso-C17) + Diphosphate | cytoplasm | 2.7.7.41 | FC26_RS00835 | -
PGSAI17: isoheptadecanoyl-CDPdiacylglycerolsn-glycerol-3-phosphate 3-phosphatidyltransferase | CDP-1,2-diisoheptadecanoylglycerol (15-methyl-hexadecanoyl, iso-C17) + Glycerol 3-phosphate => CMP + H+ + Phosphatidylglycerophosphate (15-methyl-hexadecanoyl, iso-C17) | cytoplasm | 2.7.8.5 | FC26_RS11655 | -
PGPPI17: isoheptadecanoyl-Phosphatidylglycerophosphate phosphohydrolase | H2O + Phosphatidylglycerophosphate (15-methyl-hexadecanoyl, iso-C17) => Phosphatidylglycerol (15-methyl-hexadecanoyl, iso-C17) + phosphate | cytoplasm | 3.1.3.27 | - | -
PSSAI17: isoheptadecanoyl-CDPdiacylglycerol-serine O-phosphatidyltransferase | CDP-1,2-diisoheptadecanoylglycerol (15-methyl-hexadecanoyl, iso-C17) + L-serine => CMP + H+ + Phosphatidylserine (15-methyl-hexadecanoyl, iso-C17) | cytoplasm | 2.7.8.8 | - | -
PSDI17: isoheptadecanoyl-phosphatidylserine decarboxylase | H+ + Phosphatidylserine (15-methyl-hexadecanoyl, iso-C17) => CO2 + Phosphatidylethanolamine (15-methyl-hexadecanoyl, iso-C17) | cytoplasm | 4.1.1.65 | - | -
PAI17P: isoheptadecanoyl-phosphatidic acid phosphatase | H2O + 1,2-diisoheptadecanoyl-sn-glycerol 3-phosphate (15-methyl-hexadecanoyl, iso-C17) => 1,2-Diisoheptadecanoyl-sn-glycerol + phosphate | cytoplasm | 3.1.3.4 | - | -
IHDGK: isoheptadecanoyl-Diacylglycerol kinase | 1,2-Diisoheptadecanoyl-sn-glycerol + ATP => ADP + H+ + 1,2-diisoheptadecanoyl-sn-glycerol 3-phosphate (15-methyl-hexadecanoyl, iso-C17) | cytoplasm | 2.7.1.107 | FC26_RS01010 | -
G3PCT: glycerol-3-phosphate cytidylyltransferase | CTP + Glycerol 3-phosphate + H+ => CDPglycerol + Diphosphate | cytoplasm | 2.7.7.39 | FC26_RS05265 or FC26_RS05240 | -
G3PD1: Glycerol-3-Phosphate Dehydrogenase (NAD) | Glycerol 3-phosphate + NAD+ <=> Dihydroxyacetone phosphate + H+ + NADH | cytoplasm | 1.1.1.94 | FC26_RS10945 | -
G3PD2: glycerol-3-phosphate dehydrogenase (NADP) | Glycerol 3-phosphate + NADP+ => Dihydroxyacetone phosphate + H+ + NADPH | cytoplasm | 1.1.1.94 | FC26_RS10945 | -
PSSA180: Phosphatidylserine syntase (n-C18:0) | CDP-1,2-dioctadecanoylglycerol + L-serine => CMP + H+ + phosphatidylserine (dioctadecanoyl, n-C18:0) | cytoplasm | 2.7.8.8 | - | -
PSD180: Phosphatidylserine decarboxylase (n-C18:0) | H+ + phosphatidylserine (dioctadecanoyl, n-C18:0) => CO2 + phosphatidylethanolamine (dioctadecanoyl, n-C18:0) | cytoplasm | 4.1.1.65 | - | -
APAT: apolipoprotein N acyl transferase | Acetyl-CoA + H2O + 2,3,4,5-Tetrahydrodipicolinate <=> N Acetyl L 2 amino 6 oxopimelate + CoA | cytoplasm | 2.3.1.- | FC26_RS06980 | -
DAGK120: diacylglycerol kinase (n-C12:0) | 1,2-Diacyl-sn-glycerol (didodecanoyl, n-C12:0) + ATP => ADP + H+ + 1,2-didodecanoyl-sn-glycerol 3-phosphate | cytoplasm | 2.7.1.107 | FC26_RS01010 | -
DAGK140: diacylglycerol kinase (n-C14:0) | 1,2-Diacyl-sn-glycerol (ditetradecanoyl, n-C14:0) + ATP => ADP + H+ + 1,2-ditetradecanoyl-sn-glycerol 3-phosphate | cytoplasm | 2.7.1.107 | FC26_RS01010 | -
DAGK141: diacylglycerol kinase (n-C14:1) | 1,2-Diacyl-sn-glycerol (ditetradec-7-enoyl, n-C14:1) + ATP => ADP + H+ + 1,2-ditetradec-7-enoyl-sn-glycerol 3-phosphate | cytoplasm | 2.7.1.107 | FC26_RS01010 | -
DAGK160: diacylglycerol kinase (n-C16:0) | 1,2-Diacyl-sn-glycerol (dihexadecanoyl, n-C16:0) + ATP => ADP + H+ + 1,2-dihexadecanoyl-sn-glycerol 3-phosphate | cytoplasm | 2.7.1.107 | FC26_RS01010 | -
DAGK161: diacylglycerol kinase (n-C16:1) | 1,2-Diacyl-sn-glycerol (dihexadec-9-enoyl, n-C16:1) + ATP => ADP + H+ + 1,2-dihexadec-9-enoyl-sn-glycerol 3-phosphate | cytoplasm | 2.7.1.107 | FC26_RS01010 | -
DAGK180: diacylglycerol kinase (n-C18:0) | 1,2-Diacyl-sn-glycerol (dioctadecanoyl, n-C18:0) + ATP => ADP + H+ + 1,2-dioctadecanoyl-sn-glycerol 3-phosphate | cytoplasm | 2.7.1.107 | FC26_RS01010 | -
DAGK181: diacylglycerol kinase (n-C18:1) | 1,2-Diacyl-sn-glycerol (dioctadec-11-enoyl, n-C18:1) + ATP => ADP + H+ + 1,2-dioctadec-11-enoyl-sn-glycerol 3-phosphate | cytoplasm | 2.7.1.107 | FC26_RS01010 | -
GPDDA1: Glycerophosphodiester Phosphodiesterase (Glycerophosphocholine) | sn-Glycero-3-phosphocholine + H2O => Choline + Glycerol 3-phosphate + H+ | cytoplasm | 3.1.4.2, 3.1.4.46 | FC26_RS07600 or FC26_RS11520 | -
IAPDGK: anteisopentadecanoyl-Diacylglycerol kinase | 1,2-Dianteisopentadecanoyl-sn-glycerol + ATP => ADP + H+ + 1,2-dianteisopentadecanoyl-sn-glycerol 3-phosphate (12-methyl-tetradecanoyl, anteiso-C15) | cytoplasm | 2.7.1.107 | FC26_RS01010 | -
IHXDGK: isohexadecanoyl-Diacylglycerol kinase | 1,2-Diisohexadecanoyl-sn-glycerol + ATP => ADP + H+ + 1,2-diisohexadecanoyl-sn-glycerol 3-phosphate (14-methyl-pentadecanoyl, iso-C16) | cytoplasm | 2.7.1.107 | FC26_RS01010 | -
IPDGK: isopentadecanoyl-Diacylglycerol kinase | 1,2-Diisopentadecanoyl-sn-glycerol + ATP => ADP + H+ + 1,2-diisopentadecanoyl-sn-glycerol 3-phosphate (13-methyl-tetradecanoyl, iso-C15) | cytoplasm | 2.7.1.107 | FC26_RS01010 | -
ITDGK: isotetradecanoyl-Diacylglycerol kinase | 1,2-Diisotetradecanoyl-sn-glycerol + ATP => ADP + H+ + 1,2-diisotetradecanoyl-sn-glycerol 3-phosphate (12-methyl-tridecanoyl, iso-C14) | cytoplasm | 2.7.1.107 | FC26_RS01010 | -
LPLIPAL1E120: Lysophospholipase L1 (2-acylglycerophosphoethanolamine, n-C12:0) | 1-Acyl-sn-glycero-3-phosphoethanolamine (n-C12:0) + H2O => laurate + sn-Glycero-3-phosphoethanolamine + H+ | cytoplasm | 3.1.1.5 | FC26_RS09505 or FC26_RS06660 | -
GPDDA2: Glycerophosphodiester phosphodiesterase (Glycerophosphoethanolamine) | sn-Glycero-3-phosphoethanolamine + H2O => Ethanolamine + Glycerol 3-phosphate + H+ | cytoplasm | 3.1.4.46 | FC26_RS11520 or FC26_RS07600 | -
LPLIPAL1E140: Lysophospholipase L1 (2-acylglycerophosphoethanolamine, n-C14:0) | 1-Acyl-sn-glycero-3-phosphoethanolamine (n-C14:0) + H2O => sn-Glycero-3-phosphoethanolamine + H+ + tetradecanoate (n-C14:0) | cytoplasm | 3.1.1.5 | FC26_RS09505 or FC26_RS06660 | -
LPLIPAL1E141: Lysophospholipase L1 (2-acylglycerophosphoethanolamine, n-C14:1) | 1-Acyl-sn-glycero-3-phosphoethanolamine (n-C14:1) + H2O => sn-Glycero-3-phosphoethanolamine + H+ + tetradecenoate (n-C14:1) | cytoplasm | 3.1.1.5 | FC26_RS09505 or FC26_RS06660 | -
LPLIPAL1E160: Lysophospholipase L1 (2-acylglycerophosphoethanolamine, n-C16:0) | 1-Acyl-sn-glycero-3-phosphoethanolamine (n-C16:0) + H2O => sn-Glycero-3-phosphoethanolamine + H+ + Hexadecanoate (n-C16:0) | cytoplasm | 3.1.1.5 | FC26_RS09505 or FC26_RS06660 | -
LPLIPAL1E161: Lysophospholipase L1 (2-acylglycerophosphoethanolamine, n-C16:1) | 1-Acyl-sn-glycero-3-phosphoethanolamine (n-C16:1) + H2O => sn-Glycero-3-phosphoethanolamine + H+ + Hexadecenoate (n-C16:1) | cytoplasm | 3.1.1.5 | FC26_RS06660 or FC26_RS09505 | -
LPLIPAL1E180: Lysophospholipase L1 (2-acylglycerophosphoethanolamine, n-C18:0) | 1-Acyl-sn-glycero-3-phosphoethanolamine (n-C18:0) + H2O => sn-Glycero-3-phosphoethanolamine + H+ + octadecanoate (n-C18:0) | cytoplasm | 3.1.1.5 | FC26_RS06660 or FC26_RS09505 | -
LPLIPAL1E181: Lysophospholipase L1 (2-acylglycerophosphoethanolamine, n-C18:1) | 1-Acyl-sn-glycero-3-phosphoethanolamine (n-C18:1) + H2O => sn-Glycero-3-phosphoethanolamine + H+ + octadecenoate (n-C18:1) | cytoplasm | 3.1.1.5 | FC26_RS09505 or FC26_RS06660 | -
LPLIPAL1G120: Lysophospholipase L1 (2-acylglycerophosphoglycerol, n-C12:0) | 1-Acyl-sn-glycero-3-phosphoglycerol (n-C12:0) + H2O => laurate + Glycerophosphoglycerol + H+ | cytoplasm | 3.1.1.5 | FC26_RS09505 or FC26_RS06660 | -
GPDDA4: Glycerophosphodiester phosphodiesterase (Glycerophosphoglycerol) | Glycerophosphoglycerol + H2O => Glycerol 3-phosphate + Glycerol + H+ | cytoplasm | 3.1.4.46 | FC26_RS07600 or FC26_RS11520 | -
LPLIPAL1G140: Lysophospholipase L1 (2-acylglycerophosphoglycerol, n-C14:0) | 1-Acyl-sn-glycero-3-phosphoglycerol (n-C14:0) + H2O => Glycerophosphoglycerol + H+ + tetradecanoate (n-C14:0) | cytoplasm | 3.1.1.5 | FC26_RS06660 or FC26_RS09505 | -
LPLIPAL1G141: Lysophospholipase L1 (2-acylglycerophosphoglycerol, n-C14:1) | 1-Acyl-sn-glycero-3-phosphoglycerol (n-C14:1) + H2O => Glycerophosphoglycerol + H+ + tetradecenoate (n-C14:1) | cytoplasm | 3.1.1.5 | FC26_RS09505 or FC26_RS06660 | -
LPLIPAL1G160: Lysophospholipase L1 (2-acylglycerophosphoglycerol, n-C16:0) | 1-Acyl-sn-glycero-3-phosphoglycerol (n-C16:0) + H2O => Glycerophosphoglycerol + H+ + Hexadecanoate (n-C16:0) | cytoplasm | 3.1.1.5 | FC26_RS09505 or FC26_RS06660 | -
LPLIPAL1G161: Lysophospholipase L1 (2-acylglycerophosphoglycerol, n-C16:1) | 1-Acyl-sn-glycero-3-phosphoglycerol (n-C16:1) + H2O => Glycerophosphoglycerol + H+ + Hexadecenoate (n-C16:1) | cytoplasm | 3.1.1.5 | FC26_RS09505 or FC26_RS06660 | -
LPLIPAL1G180: Lysophospholipase L1 (2-acylglycerophosphoglycerol, n-C18:0) | 1-Acyl-sn-glycero-3-phosphoglycerol (n-C18:0) + H2O => Glycerophosphoglycerol + H+ + octadecanoate (n-C18:0) | cytoplasm | 3.1.1.5 | FC26_RS09505 or FC26_RS06660 | -
LPLIPAL1G181: Lysophospholipase L1 (2-acylglycerophosphoglycerol, n-C18:1) | 1-Acyl-sn-glycero-3-phosphoglycerol (n-C18:1) + H2O => Glycerophosphoglycerol + H+ + octadecenoate (n-C18:1) | cytoplasm | 3.1.1.5 | FC26_RS09505 or FC26_RS06660 | -
LPLIPAL2A120: Lysophospholipase L2 (2-acylglycerophosphotidate, n-C12:0) | 2-dodecanoyl-sn-glycerol 3-phosphate + H2O => laurate + Glycerol 3-phosphate + 2 H+ | cytoplasm | 3.1.1.5 | FC26_RS09505 or FC26_RS06660 | -
LPLIPAL2A140: Lysophospholipase L2 (2-acylglycerophosphotidate, n-C14:0) | 2-tetradecanoyl-sn-glycerol 3-phosphate + H2O => Glycerol 3-phosphate + 2 H+ + tetradecanoate (n-C14:0) | cytoplasm | 3.1.1.5 | FC26_RS06660 or FC26_RS09505 | -
LPLIPAL2A141: Lysophospholipase L2 (2-acylglycerophosphotidate, n-C14:1) | 2-tetradec-7-enoyl-sn-glycerol 3-phosphate + H2O => Glycerol 3-phosphate + 2 H+ + tetradecenoate (n-C14:1) | cytoplasm | 3.1.1.5 | FC26_RS09505 or FC26_RS06660 | -
LPLIPAL2A160: Lysophospholipase L2 (2-acylglycerophosphotidate, n-C16:0) | 2-hexadecanoyl-sn-glycerol 3-phosphate + H2O => Glycerol 3-phosphate + 2 H+ + Hexadecanoate (n-C16:0) | cytoplasm | 3.1.1.5 | FC26_RS06660 or FC26_RS09505 | -
LPLIPAL2A161: Lysophospholipase L2 (2-acylglycerophosphotidate, n-C16:1) | 2-hexadec-9-enoyl-sn-glycerol 3-phosphate + H2O => Glycerol 3-phosphate + 2 H+ + Hexadecenoate (n-C16:1) | cytoplasm | 3.1.1.5 | FC26_RS09505 or FC26_RS06660 | -
LPLIPAL2A180: Lysophospholipase L2 (2-acylglycerophosphotidate, n-C18:0) | 2-octadecanoyl-sn-glycerol 3-phosphate + H2O => Glycerol 3-phosphate + 2 H+ + octadecanoate (n-C18:0) | cytoplasm | 3.1.1.5 | FC26_RS06660 or FC26_RS09505 | -
LPLIPAL2A181: Lysophospholipase L2 (2-acylglycerophosphotidate, n-C18:1) | 2-octadec-11-enoyl-sn-glycerol 3-phosphate + H2O => Glycerol 3-phosphate + 2 H+ + octadecenoate (n-C18:1) | cytoplasm | 3.1.1.5 | FC26_RS09505 or FC26_RS06660 | -
LPLIPAL2E120: Lysophospholipase L2 (2-acylglycerophosphoethanolamine, n-C12:0) | 2-Acyl-sn-glycero-3-phosphoethanolamine (n-C12:0) + H2O => laurate + sn-Glycero-3-phosphoethanolamine + H+ | cytoplasm | 3.1.1.5 | FC26_RS06660 or FC26_RS09505 | -
LPLIPAL2E140: Lysophospholipase L2 (2-acylglycerophosphoethanolamine, n-C14:0) | 2-Acyl-sn-glycero-3-phosphoethanolamine (n-C14:0) + H2O => sn-Glycero-3-phosphoethanolamine + H+ + tetradecanoate (n-C14:0) | cytoplasm | 3.1.1.5 | FC26_RS09505 or FC26_RS06660 | -
LPLIPAL2E141: Lysophospholipase L2 (2-acylglycerophosphoethanolamine, n-C14:1) | 2-Acyl-sn-glycero-3-phosphoethanolamine (n-C14:1) + H2O => sn-Glycero-3-phosphoethanolamine + H+ + tetradecenoate (n-C14:1) | cytoplasm | 3.1.1.5 | FC26_RS09505 or FC26_RS06660 | -
LPLIPAL2E160: Lysophospholipase L2 (2-acylglycerophosphoethanolamine, n-C16:0) | 2-Acyl-sn-glycero-3-phosphoethanolamine (n-C16:0) + H2O => sn-Glycero-3-phosphoethanolamine + H+ + Hexadecanoate (n-C16:0) | cytoplasm | 3.1.1.5 | FC26_RS09505 or FC26_RS06660 | -
LPLIPAL2E161: Lysophospholipase L2 (2-acylglycerophosphoethanolamine, n-C16:1) | 2-Acyl-sn-glycero-3-phosphoethanolamine (n-C16:1) + H2O => sn-Glycero-3-phosphoethanolamine + H+ + Hexadecenoate (n-C16:1) | cytoplasm | 3.1.1.5 | FC26_RS06660 or FC26_RS09505 | -
LPLIPAL2E180: Lysophospholipase L2 (2-acylglycerophosphoethanolamine, n-C18:0) | 2-Acyl-sn-glycero-3-phosphoethanolamine (n-C18:0) + H2O => sn-Glycero-3-phosphoethanolamine + H+ + octadecanoate (n-C18:0) | cytoplasm | 3.1.1.5 | FC26_RS09505 or FC26_RS06660 | -
LPLIPAL2E181: Lysophospholipase L2 (2-acylglycerophosphoethanolamine, n-C18:1) | 2-Acyl-sn-glycero-3-phosphoethanolamine (n-C18:1) + H2O => sn-Glycero-3-phosphoethanolamine + H+ + octadecenoate (n-C18:1) | cytoplasm | 3.1.1.5 | FC26_RS09505 or FC26_RS06660 | -
LPLIPAL2G120: Lysophospholipase L2 (2-acylglycerophosphoglycerol, n-C12:0) | 2-Acyl-sn-glycero-3-phosphoglycerol (n-C12:0) + H2O => laurate + Glycerophosphoglycerol + H+ | cytoplasm | 3.1.1.5 | FC26_RS06660 or FC26_RS09505 | -
LPLIPAL2G140: Lysophospholipase L2 (2-acylglycerophosphoglycerol, n-C14:0) | 2-Acyl-sn-glycero-3-phosphoglycerol (n-C14:0) + H2O => Glycerophosphoglycerol + H+ + tetradecanoate (n-C14:0) | cytoplasm | 3.1.1.5 | FC26_RS09505 or FC26_RS06660 | -
LPLIPAL2G141: Lysophospholipase L2 (2-acylglycerophosphoglycerol, n-C14:1) | 2-Acyl-sn-glycero-3-phosphoglycerol (n-C14:1) + H2O => Glycerophosphoglycerol + H+ + tetradecenoate (n-C14:1) | cytoplasm | 3.1.1.5 | FC26_RS06660 or FC26_RS09505 | -
LPLIPAL2G160: Lysophospholipase L2 (2-acylglycerophosphoglycerol, n-C16:0) | 2-Acyl-sn-glycero-3-phosphoglycerol (n-C16:0) + H2O => Glycerophosphoglycerol + H+ + Hexadecanoate (n-C16:0) | cytoplasm | 3.1.1.5 | FC26_RS06660 or FC26_RS09505 | -
LPLIPAL2G161: Lysophospholipase L2 (2-acylglycerophosphoglycerol, n-C16:1) | 2-Acyl-sn-glycero-3-phosphoglycerol (n-C16:1) + H2O => Glycerophosphoglycerol + H+ + Hexadecenoate (n-C16:1) | cytoplasm | 3.1.1.5 | FC26_RS09505 or FC26_RS06660 | -
LPLIPAL2G180: Lysophospholipase L2 (2-acylglycerophosphoglycerol, n-C18:0) | 2-Acyl-sn-glycero-3-phosphoglycerol (n-C18:0) + H2O => Glycerophosphoglycerol + H+ + octadecanoate (n-C18:0) | cytoplasm | 3.1.1.5 | FC26_RS09505 or FC26_RS06660 | -
LPLIPAL2G181: Lysophospholipase L2 (2-acylglycerophosphoglycerol, n-C18:1) | 2-Acyl-sn-glycero-3-phosphoglycerol (n-C18:1) + H2O => Glycerophosphoglycerol + H+ + octadecenoate (n-C18:1) | cytoplasm | 3.1.1.5 | FC26_RS09505 or FC26_RS06660 | -